Organism: Punica granatum
Source: MapMan bin assignment (PLAZA 5.0)

Genes assigned to this bin (2):
- PGR042G1516
- PGR044G0700

MapMan bin: Protein homeostasis > protein quality control > ER Quality Control (ERQC) machinery > BiP chaperone system > nucleotide exchange factor (Grp170)
Identifier: 19.1.1.2.5
Parent bin: Protein homeostasis > protein quality control > ER Quality Control (ERQC) machinery > BiP chaperone system
